Organism: Pelagibacterium lacus. Proteins placed by automatic annotation (unreviewed entries).

Member: acyl phosphate:glycerol-3-phosphate acyltransferase (EC 2.3.1.275). Genes: plsY (DVH29_04530, A0A369WCG8)
  an acyl phosphate + sn-glycerol 3-phosphate = a 1-acyl-sn-glycero-3-phosphate + phosphate [RHEA:34075]
Member: phosphate acyltransferase (EC 2.3.1.274). Genes: plsX (DVH29_08430, A0A369W3R8)
  a fatty acyl-[ACP] + phosphate = an acyl phosphate + holo-[ACP] [RHEA:42292]

Pathway: phospholipid metabolism (lipid metabolism) in Pelagibacterium lacus.
